Target: Col5a2
Organism: Mus musculus (translated from human by orthology)
Identifier: Q3U962
Protein name: Collagen alpha-2(V) chain

Regulation collected from pathway and interaction resources:
Bmp1 (Bone morphogenetic protein 1) activates Col5a2 [HPRD, HPRD-phos, SIGNOR; PMID 11741999]
Ddr1 (Epithelial discoidin domain-containing receptor 1) acts on Col5a2 [HPRD, PhosphoPoint; PMID 9659900]
Ar (Androgen receptor) regulates transcription of Col5a2 [HTRIdb; PMID 20610535]
Esr1 (Estrogen receptor) regulates transcription of Col5a2 [HTRIdb; PMID 18414489]
Gli2 (Transcription activator GLI2) induces transcription of Col5a2 [ARACNe-GTEx, TFactS, DoRothEA confidence A; PMID 14691458]
Pgr (Progesterone receptor) induces transcription of Col5a2 [HTRI, HTRIdb, DoRothEA confidence D; PMID 20034404]
Smad7 (SMAD family member 7) represses transcription of Col5a2 [TFactS; PMID 11279127]